Gut microbiome atlas model msp_0058: Glycolysis / Gluconeogenesis
Organism: [Ruminococcus] gnavus (metagenomic species pangenome msp_0058)
25 reactions.
The model file names no subsystems; reactions are grouped by the subsystem or pathway that their identifiers have in BiGG, VMH, KEGG or MetaCyc, so a group may be only a fragment of its pathway.

1. ATP:oxaloacetate carboxy-lyase (transphosphorylating) (rxn00247), EC 4.1.1.49
   ATP + Oxaloacetate + H+ => ADP + CO2 + Phosphoenolpyruvate  (cytosol)

2. ATP:pyruvate O2-phosphotransferase (rxn00148), EC 2.7.1.40
   ADP + Phosphoenolpyruvate => ATP + Pyruvate  (cytosol)

3. pyruvate:thiamin diphosphate acetaldehydetransferase (rxn00011), EC 1.2.4.1, 2.2.1.6, 4.1.1.1
   Pyruvate + TPP + H+ => CO2 + 2-Hydroxyethyl-ThPP  (cytosol)

4. (S)-Lactate:NAD+ oxidoreductase (rxn00499), EC 1.1.1.27
   NADH + Pyruvate + H+ => NAD + L-Lactate  (cytosol)

5. pyruvate:ferredoxin 2-oxidoreductase (CoA-acetylating) (rxn13974), EC 1.2.7.1
   CoA + Pyruvate + 2 Oxidizedferredoxin => CO2 + Acetyl-CoA + 2 H+ + 2 Reducedferredoxin  (cytosol)

6. acetyl-CoA:enzyme N6-(dihydrolipoyl)lysine S-acetyltransferase (rxn01871), EC 2.3.1.12
   Acetyl-CoA + Dihydrolipoamide <=> CoA + S-Acetyldihydrolipoamide  (cytosol)

7. 2-Phospho-D-glycerate hydro-lyase (rxn00459), EC 4.2.1.11
   2-Phospho-D-glycerate <=> H2O + Phosphoenolpyruvate  (cytosol)

8. Ethanol:NADP+ oxidoreductase (rxn00536), EC 1.1.1.2, 1.1.1.71
   NADP + Ethanol <=> NADPH + H+ + Acetaldehyde  (cytosol)

9. Acetaldehyde:NAD+ oxidoreductase (rxn00506), EC 1.2.1.3, 1.2.1.5
   H2O + NAD + Acetaldehyde => NADH + Acetate + 2 H+  (cytosol)

10. Acetate:CoA ligase (AMP-forming) (rxn00175), EC 6.2.1.1
   ATP + CoA + Acetate + H+ => PPi + AMP + Acetyl-CoA  (cytosol)

11. Ethanol:NAD+ oxidoreductase (rxn00543), EC 1.1.1.1, 1.1.1.71
   NAD + Ethanol <=> NADH + H+ + Acetaldehyde  (cytosol)

12. alpha-D-Glucose 1-phosphate 1,6-phosphomutase (rxn00704), EC 5.4.2.2, 5.4.2.5
   Glucose-1-phosphate <=> D-glucose-6-phosphate  (cytosol)

13. alpha-D-Glucose 6-phosphate ketol-isomerase (rxn01977), EC 5.1.3.15, 5.3.1.9
   D-glucose-6-phosphate <=> beta-D-Glucose 6-phosphate  (cytosol)

14. beta-D-Glucose 6-phosphate ketol-isomerase (rxn02380), EC 5.3.1.9
   beta-D-Glucose 6-phosphate <=> D-fructose-6-phosphate  (cytosol)

15. D-Glyceraldehyde-3-phosphate ketol-isomerase (rxn00747), EC 5.3.1.1
   Glyceraldehyde3-phosphate <=> Glycerone-phosphate  (cytosol)

16. D-Glyceraldehyde-3-phosphate:NAD+ oxidoreductase(phosphorylating) (rxn00781), EC 1.2.1.12, 1.2.1.13, 1.2.1.59
   NAD + Phosphate + Glyceraldehyde3-phosphate <=> NADH + 1,3-Bisphospho-D-glycerate  (cytosol)

17. ATP:3-phospho-D-glycerate 1-phosphotransferase (rxn01100), EC 2.7.2.3
   ADP + 1,3-Bisphospho-D-glycerate => ATP + H+ + 3-Phosphoglycerate  (cytosol)

18. 2-Phospho-D-glycerate 2,3-phosphomutase (rxn01106), EC 5.4.2.1, 5.4.2.4
   2-Phospho-D-glycerate <=> 3-Phosphoglycerate  (cytosol)

19. alpha-D-Glucose 1-epimerase (rxn01171), EC 5.1.3.3
   D-Glucose <=> beta-D-Glucose  (cytosol)

20. ATP:D-glucose 6-phosphotransferase (rxn01169), EC 2.7.1.1, 2.7.1.2
   ATP + beta-D-Glucose => ADP + beta-D-Glucose 6-phosphate  (cytosol)

21. Protein-N(pai)-phosphohistidine:sugar N(pai)-phosphotransferase (rxn06231), EC 2.7.1.69
   D-Glucose + H+ + Protein N-pros-phosphohistidine => D-glucose-6-phosphate + Protein histidine  (cytosol)

22. Protein-N(pai)-phosphohistidine:sugar N(pai)-phosphotransferase (rxn06678), EC 2.7.1.69
   H+ + Salicin + Protein N-pros-phosphohistidine => Salicin-6P + Protein histidine  (cytosol)

23. Salicin 6-phosphate glucohydrolase (rxn03482), EC 3.2.1.86
   H2O + Salicin-6P => beta-D-Glucose 6-phosphate + Saligenin  (cytosol)

24. Protein-N(pai)-phosphohistidine:sugar N(pai)-phosphotransferase (rxn06860), EC 2.7.1.69
   H+ + Ursin + Protein N-pros-phosphohistidine => Arbutin-6P + Protein histidine  (cytosol)

25. Arbutin 6-phosphate glucohydrolase (rxn03481), EC 3.2.1.86
   H2O + Arbutin-6P => Quinol + beta-D-Glucose 6-phosphate  (cytosol)